# Glycerolipid metabolism - Podarcis muralis (common wall lizard)
KEGG pathway pmua00561
Organism: Podarcis muralis (common wall lizard) (Eukaryotes > Animals > Reptiles > Squamata)
Genes are placed on KEGG's reference pathway by orthology. The organism may not use every step.
Class: Metabolism > Lipid metabolism

Triacylglycerol biosynthesis (module M00089, complete in this genome):
1. sn-Glycerol 3-phosphate => 1-Acyl-sn-glycerol 3-phosphate. sn-Glycerol 3-phosphate + Acyl-CoA <=> 1-Acyl-sn-glycerol 3-phosphate + CoA (R00851, EC 2.3.1.15). Catalysed by glycerol-3-phosphate O-acyltransferase 1/2: GPAM (114597482), GPAT2 (114602628); glycerol-3-phosphate O-acyltransferase 3/4: GPAT4 (114602837), GPAT3 (114604023).
2. 1-Acyl-sn-glycerol 3-phosphate => Phosphatidate. Phosphatidate + CoA <=> 1-Acyl-sn-glycerol 3-phosphate + Acyl-CoA (R02241, EC 2.3.1.51). Catalysed by lysophosphatidate acyltransferase: 114582288, AGPAT2 (114589165), 114592117, AGPAT1 (114592357); lysocardiolipin and lysophospholipid acyltransferase: LCLAT1 (114594593); lysophospholipid acyltransferase 1/2: MBOAT2 (114593776), MBOAT1 (114600852); lysophosphatidic acid acyltransferase / lysophosphatidylinositol acyltransferase: AGPAT4 (114594314), AGPAT3 (114596136); lysophosphatidiate acyltransferase: AGPAT5 (114593733).
3. Phosphatidate => 1,2-Diacyl-sn-glycerol. Phosphatidate + H2O <=> 1,2-Diacyl-sn-glycerol + Orthophosphate (R02239, EC 3.1.3.4). Catalysed by phospholipid phosphatase: 114587688, PLPP3 (114598944), PLPP1 (114606651); phosphatidate phosphatase LPIN: LPIN1 (114593807), LPIN3 (114599556), LPIN2 (114600712); diacylglycerol diphosphate phosphatase / phosphatidate phosphatase: PLPP5 (114585098), PLPP4 (114596819).
4. 1,2-Diacyl-sn-glycerol => Triacylglycerol. Triacylglycerol + CoA <=> 1,2-Diacyl-sn-glycerol + Acyl-CoA (R02251, EC 2.3.1.20). Catalysed by diacylglycerol O-acyltransferase 1: DGAT1 (114600142); diacylglycerol O-acyltransferase 2: 114589371, DGAT2 (114595553); 2-acylglycerol O-acyltransferase 3: 114582882, 114582883, 114582884, 114583635.

Acylglycerol degradation (module M00098, complete in this genome):
1. Triacylglycerol => 1,2-Diacyl-sn-glycerol. Triacylglycerol + H2O <=> 1,2-Diacyl-sn-glycerol + Fatty acid (R02250, EC 3.1.1.3). Catalysed by bile salt-stimulated lipase: CEL (114588970); patatin-like phospholipase domain-containing protein 3: 114596884; pancreatic lipase-related protein 1: 114597455; pancreatic lipase-related protein 3: 114597456; patatin-like phospholipase domain-containing protein 2: PNPLA2 (114599534); hepatic triacylglycerol lipase: LIPC (114584548); endothelial lipase: LIPG (114606610).
2. 1,2-Diacyl-sn-glycerol => 1-Acylglycerol. 1,2-Diacyl-sn-glycerol + H2O <=> 1-Acylglycerol + Fatty acid (R02687, EC 3.1.1.3). Catalysed by bile salt-stimulated lipase: CEL; patatin-like phospholipase domain-containing protein 3: 114596884; pancreatic lipase-related protein 1: 114597455; pancreatic lipase-related protein 3: 114597456; patatin-like phospholipase domain-containing protein 2: PNPLA2; hepatic triacylglycerol lipase: LIPC; endothelial lipase: LIPG.
3. 1-Acylglycerol => Glycerol. 1-Acylglycerol + H2O <=> Glycerol + Fatty acid (R01351, EC 3.1.1.23). Catalysed by acylglycerol lipase: MGLL (114591737); abhydrolase domain-containing protein 16A: ABHD16A (114592012).

Further reactions:
Glycerol => sn-Glycerol 3-phosphate. ATP + Glycerol <=> ADP + sn-Glycerol 3-phosphate (R00847, EC 2.7.1.30). Catalysed by glycerol kinase: GK (114596195).
1-Acylglycerol => 1-Acyl-sn-glycerol 3-phosphate. ATP + 1-Acylglycerol <=> ADP + 1-Acyl-sn-glycerol 3-phosphate (R02757, EC 2.7.1.94). Catalysed by acylglycerol kinase: AGK (114605105).
1-Acylglycerol => 1,2-Diacyl-sn-glycerol. Acyl-CoA + 1-Acylglycerol <=> CoA + 1,2-Diacyl-sn-glycerol (R03755, EC 2.3.1.22). Catalysed by 2-acylglycerol O-acyltransferase 3: 114582882, 114582883, 114582884, 114583635; 2-acylglycerol O-acyltransferase 2: 114582565, MOGAT2 (114595552); 2-acylglycerol O-acyltransferase 1: MOGAT1 (114597794); DGAT1/2-independent enzyme synthesizing storage lipids: 114600062, 114600063, 114600597, 114600598, 114600599, 114600602, 114600603, 114600604, 114601321, 114601322, 114601323, 114601324, 114601325, 114601326, 114601327, 114601328, 114601329, 114601330.
1,2-Diacyl-sn-glycerol => Phosphatidate. ATP + 1,2-Diacyl-sn-glycerol <=> ADP + Phosphatidate (R02240, EC 2.7.1.107). Catalysed by diacylglycerol kinase (ATP): DGKE (114587312), DGKA (114587714), DGKQ (114587919), DGKZ (114596017), DGKD (114597652), DGKG (114597697), DGKH (114601069), DGKI (114605457), DGKB (114607463).
Digalactosyl-diacylglycerol => 1,2-Diacyl-3-beta-D-galactosyl-sn-glycerol. Digalactosyl-diacylglycerol + H2O <=> 1,2-Diacyl-3-beta-D-galactosyl-sn-glycerol + D-Galactose (R04470, EC 3.2.1.22). Catalysed by alpha-galactosidase: GLA (114589201).
Triacylglycerol => Fatty acid + 1,2-Diacyl-sn-glycerol. Glycerol + Fatty acid <=> Triacylglycerol (R01350, EC 3.1.1.34). Catalysed by lipoprotein lipase: LPL (114587743).
1-Acylglycerol => 1,2-Diacyl-sn-glycerol. 2,3-Dehydroacyl-CoA + 1-Acylglycerol <=> CoA + 1,2-Diacyl-sn-glycerol (R03756, EC 2.3.1.22). Catalysed by 2-acylglycerol O-acyltransferase 3: 114582882, 114582883, 114582884, 114583635; 2-acylglycerol O-acyltransferase 2: 114582565, MOGAT2; 2-acylglycerol O-acyltransferase 1: MOGAT1; DGAT1/2-independent enzyme synthesizing storage lipids: 114600062, 114600063, 114600597, 114600598, 114600599, 114600602, 114600603, 114600604, 114601321, 114601322, 114601323, 114601324, 114601325, 114601326, 114601327, 114601328, 114601329, 114601330.
Glycerone => Glycerone phosphate. ATP + Glycerone <=> ADP + Glycerone phosphate (R01011, EC 2.7.1.29). Catalysed by triose/dihydroxyacetone kinase / FAD-AMP lyase (cyclizing): TKFC (114600735).
Glycerol <=> D-Glyceraldehyde. Glycerol + NAD+ <=> D-Glyceraldehyde + NADH + H+ (R01036, EC 1.1.1.21). Catalysed by aldehyde reductase: 114605229.
D-Glyceraldehyde <=> D-Glycerate. D-Glyceraldehyde + NAD+ + H2O <=> D-Glycerate + NADH + H+ (R01752, EC 1.2.1.3). Catalysed by aldehyde dehydrogenase (NAD+): ALDH3A2 (114585313), ALDH2 (114602743), ALDH16A1 (114608072); aldehyde dehydrogenase family 9 member A1: ALDH9A1 (114598470); aldehyde dehydrogenase family 7 member A1: ALDH7A1 (114606883), 114606885.
D-Glycerate => 2-Phospho-D-glycerate. D-Glycerate + ATP <=> 2-Phospho-D-glycerate + ADP (R08572, EC 2.7.1.165). Catalysed by glycerate 2-kinase: GLYCTK (114591573).
Glycerol <=> D-Glyceraldehyde. Glycerol + NADP+ <=> D-Glyceraldehyde + NADPH + H+ (R01041, EC 1.1.1.2, 1.1.1.21). Catalysed by alcohol dehydrogenase (NADP+): AKR1A1 (114599099); aldehyde reductase: 114605229.

Modules complete in this genome:
Acylglycerol degradation (M00098)
Triacylglycerol biosynthesis (M00089)
